Ethanolamine degradation in Candidatus Frankia alpina

Class: Amine and polyamine degradation. Proteins placed by automatic annotation (unreviewed entries).

Member: ethanolamine ammonia-lyase (EC 4.3.1.7). Genes: eutC (E7Y31_07125, A0A4S5ESD7)
  ethanolamine = acetaldehyde + NH4(+) [RHEA:15313]
